One subsystem of YL32 (AGStecher/OMM12-Resource), a genome-scale metabolic model of Enterocloster clostridioformis: 11 reactions and 10 genes.

reaction | equation | compartment | EC | gene rule | PMID
5,6-Dihydrouracil:NADP+ oxidoreductase | NADP + Hydrouracil <-> H+ + NADPH + Uracil | cytosol | 1.3.1.2 | QQR02142_1 | -
5,6-Dihydrothymine:NADP+ oxidoreductase | NADP + Dihydrothymine <-> H+ + NADPH + Thymine | cytosol | 1.3.1.2 | QQR02142_1 | -
5,6-Dihydrouracil amidohydrolase | H2O + Hydrouracil -> H+ + 3-Ureidopropanoate | cytosol | 3.5.2.2 | QQQ99498_1 or QQR01573_1 or QQR04105_1 | -
N-Carbamoyl-beta-alanine amidohydrolase | H2O + 2 H+ + 3-Ureidopropanoate -> CO2 + NH3 + beta-Alanine | cytosol | 3.5.1.6 | QQR00323_1 or QQR00324_1 or QQR00755_1 or QQR01251_1 or QQR02496_1 or QQR02524_1 | -
5,6-Dihydrothymine amidohydrolase | H2O + Dihydrothymine <-> H+ + 3-Ureidoisobutyrate | cytosol | 3.5.2.2 | QQQ99498_1 or QQR01573_1 or QQR04105_1 | -
3-Ureidoisobutyrate amidohydrolase | H2O + 2 H+ + 3-Ureidoisobutyrate -> CO2 + NH3 + 3-Aminoisobutanoate | cytosol | 3.5.1.6 | QQR00323_1 or QQR00324_1 or QQR00755_1 or QQR01251_1 or QQR02496_1 or QQR02524_1 | -
3-Ureidoisobutyrate amidohydrolase | H2O + 2 H+ + 3-Ureidoisobutyrate -> CO2 + NH3 + D-3-Amino-isobutanoate | cytosol | 3.5.1.6 | QQR00323_1 or QQR00324_1 or QQR00755_1 or QQR01251_1 or QQR02496_1 or QQR02524_1 | -
3-Ureidoisobutyrate amidohydrolase | H2O + 2 H+ + 3-Ureidoisobutyrate -> CO2 + NH3 + L-3-Amino-isobutyrate | cytosol | 3.5.1.6 | QQR00323_1 or QQR00324_1 or QQR00755_1 or QQR01251_1 or QQR02496_1 or QQR02524_1 | -
5,6-dihydro-5-fluorouracil:NADP+ 5-oxidoreductase | H+ + NADPH + 5-FU <-> NADP + 5-Fluorodihydrouracil | cytosol | 1.3.1.2 | QQR02142_1 | -
5,6-dihydro-5-fluorouracil amidohydrolase | H2O + 5-Fluorodihydrouracil <-> H+ + 2-Fluoro-3-ureidopropionic acid | cytosol | 3.5.2.2 | QQQ99498_1 or QQR01573_1 or QQR04105_1 | -
alpha-fluoro-beta-ureidopropionic acid amidohydrolase | H2O + 2 H+ + 2-Fluoro-3-ureidopropionic acid -> CO2 + NH3 + alpha-Fluoro-beta-alanine | cytosol | 3.5.1.6 | QQR00323_1 or QQR00324_1 or QQR00755_1 or QQR01251_1 or QQR02496_1 or QQR02524_1 | -

Genes: QQR00323_1, QQR00324_1, QQR00755_1, QQR01251_1, QQR02496_1, QQR02524_1, QQR02142_1, QQQ99498_1, QQR01573_1, QQR04105_1

Subsystem: thymine degradation